UMP biosynthesis via salvage pathway in Muricoccus roseus

Class: Pyrimidine metabolism. Proteins placed by automatic annotation (unreviewed entries).

Sub-pathway: UMP from uracil
Step 1 of 1: uracil phosphoribosyltransferase (EC 2.4.2.9). Genes: upp (SAMN02745194_00706, A0A1M6CH73)
  UMP + diphosphate = 5-phospho-alpha-D-ribose 1-diphosphate + uracil [RHEA:13017]
